Organism: Rubrivivax gelatinosus IL144. Proteins placed by automatic annotation (unreviewed entries).

Sub-pathway: 1,4-dihydroxy-2-naphthoate from chorismate
Step 2 of 7: 2-succinyl-5-enolpyruvyl-6-hydroxy-3-cyclohexene-1-carboxylic-acid synthase (EC 2.2.1.9). Genes: menD (RGE_06720, I0HLY0)
  isochorismate + 2-oxoglutarate + H(+) = 5-enolpyruvoyl-6-hydroxy-2-succinyl-cyclohex-3-ene-1-carboxylate + CO2 [RHEA:25593]
Step 6 of 7: 1,4-dihydroxy-2-naphthoyl-CoA synthase (EC 4.1.3.36). Genes: menB (RGE_37240, I0HVM6)
  2-succinylbenzoyl-CoA + H(+) = 1,4-dihydroxy-2-naphthoyl-CoA + H2O [RHEA:26562]

Pathway: 1,4-dihydroxy-2-naphthoate biosynthesis (quinol/quinone metabolism) in Rubrivivax gelatinosus IL144.
